Reactions with no subsystem in unclassified Phascolarctobacterium (metagenomic species pangenome msp_1880) (part 2 of 2)
Subsystem of Gut microbiome atlas model msp_1880, a genome-scale metabolic model of unclassified Phascolarctobacterium (metagenomic species pangenome msp_1880). It holds 242 reactions.

- H2O + two linked disacharide pentapeptide murein units (uncrosslinked, middle of chain) ⇌ D-Alanine + two linked disacharide pentapeptide and tetrapeptide murein units (uncrosslinked, middle of chain) in the cytosol. murein D,D-carboxypeptidase (murein5p5p) (periplasm) (EC 3.4.16.4), no gene assigned.
- H2O + two linked disacharide pentapeptide and tetrapeptide murein units (uncrosslinked, middle of chain) ⇌ D-Alanine + two linked disacharide tetrapeptide murein units (uncrosslinked, middle of chain) in the cytosol. murein D,D-carboxypeptidase (murein5p4p) (periplasm) (EC 3.4.16.4), no gene assigned.
- H2O + two linked disacharide pentapeptide and tripeptide murein units (uncrosslinked, middle of chain) ⇌ D-Alanine + two linked disacharide tetrapeptide and tripeptide murein units (uncrosslinked, middle of chain) in the cytosol. murein D,D-carboxypeptidase (murein5p3p) (periplasm) (EC 3.4.16.4), no gene assigned.
- H2O + two linked disacharide tetrapeptide and tripeptide murein units (uncrosslinked, middle of chain) ⇌ D-Alanine + two linked disacharide tripeptide murein units (uncrosslinked, middle of chain) in the cytosol. murein L,D-carboxypeptidase (murein4p3p) (periplasm) (EC 3.4.17.13), no gene assigned.
- H2O + two disacharide linked murein units, pentapeptide crosslinked tetrapeptide (A2pm->D-ala) (middle of chain) ⇌ two linked disacharide pentapeptide and tetrapeptide murein units (uncrosslinked, middle of chain) in the cytosol. murein D,D-endopeptidase (murein5px4p) (periplasm), no gene assigned.
- H2O + 5'-Ribonucleotide → Phosphate + H+ + Ribonucleoside in the cytosol. 5'-ribonucleotide phosphohydrolase (EC 3.1.3.5), no gene assigned.
- H2O2 + 2 Cl- + 2 RH ⇌ 2 H2O + 2 RCl in the cytosol. Chloride:hydrogen-peroxide oxidoreductase (EC 1.11.1.10), no gene assigned.
- H2O2 + Cl- + RH ⇌ 2 H2O + RCl in the cytosol. chloride:hydrogen-peroxide oxidoreductase (EC 1.11.1.10), no gene assigned.
- H2O + 3-Acylpyruvate → Pyruvate + Carboxylic acid + H+ in the cytosol. 3-Acylpyruvate acylhydrolase (EC 3.7.1.5), no gene assigned.
- H2O + Carboxylic ester → Carboxylic acid + Alcohol + H+ in the cytosol. Carboxylic-ester hydrolase (EC 3.1.1.1), no gene assigned.
- 2 S-Adenosyl-L-methionine + S + Dethiobiotin → 2 L-Methionine + BIOT + 2 5'-Deoxyadenosine in the cytosol. Dethiobiotin:sulfur sulfurtransferase (EC 2.8.1.6), no gene assigned.
- S-Adenosyl-L-methionine + Dihydroflavodoxin + [Formate C-acetyltransferase]-glycine ⇌ L-Methionine + 5'-Deoxyadenosine + Flavodoxin semiquinone + [Formate C-acetyltransferase]-glycin-2-yl radical in the cytosol. Formate acetyltransferase-glycine (EC 1.97.1.4), no gene assigned.
- H2O + L-Methionine + trdox ⇌ trdrd + L-Methionine (S)-S-oxide in the cytosol. L-methionine:thioredoxin-disulfide S-oxidoreductase (EC 1.8.4.11, 1.8.4.13), no gene assigned.
- H2S2O3 + O-Acetyl-L-serine + trdrd → Acetate + Sulfite + L-Cysteine + trdox in the cytosol. cysteine synthase (Thiosulfate) (EC 4.2.99.8, 2.5.1.47, 2.5.1.49), no gene assigned.
- H2O + trdox + Peptide-L-methionine ⇌ trdrd + Peptide-L-methionine (S)-S-oxide in the cytosol. peptide-L-methionine:thioredoxin-disulfide S-oxidoreductase (EC 1.8.4.11), no gene assigned.
- Ribonucleoside triphosphate + trdrd → H2O + 2'-Deoxyribonucleoside triphosphate + trdox in the cytosol. 2'-Deoxyribonucleoside triphosphate:oxydized-thioredoxin (EC 1.17.4.2), no gene assigned.
- 2 NADH + H+ + L-Histidine → H2O + 2 NAD + L-Histidinal in the cytosol. L-Histidinal:NAD+ oxidoreductase (EC 1.1.1.23), no gene assigned.
- H2O + Lecithin → Carboxylic acid + H+ + 3-Lysolecithin in the cytosol. Phosphatidylcholine 1-acylhydrolase (EC 3.1.1.32), no gene assigned.
- O2 + (S)-2-Hydroxyacid → H2O2 + 2-Oxo acid in the cytosol. (S)-2-Hydroxy-acid:oxygen 2-oxidoreductase (EC 1.1.3.15), no gene assigned.
- NADH + H+ + trans-2,3-Dehydroacyl-[acyl-carrier protein] → NAD + Acyl-[acyl-carrier protein] in the cytosol. acyl-[acyl-carrier-protein]:NAD+ oxidoreductase (EC 1.3.1.9), no gene assigned.
- NADH + H+ + Q → NAD + QH2 in the cytosol. NADH:ubiquinone oxidoreductase (EC 1.6.5.3), no gene assigned.
- ADP + H+ + Protein N-pros-phosphohistidine → ATP + Protein histidine in the cytosol. ATP:protein-L-histidine N(pi)-phosphotransferase (EC 2.7.13.1), no gene assigned.
- S-Adenosyl-L-methionine + DNA adenine → S-Adenosyl-homocysteine + H+ + DNA 6-methylaminopurine in the cytosol. rxn06285 (EC 2.1.1.72), no gene assigned.
- tRNA uridine → tRNA pseudouridine in the cytosol. tRNA-uridine uracilmutase (EC 5.4.99.12), no gene assigned.
- H2O + alpha-L-Fucoside → Alcohol + L-Fucose in the cytosol. alpha-L-fucoside fucohydrolase (EC 3.2.1.51), no gene assigned.
- (R)-3-Hydroxyacyl-CoA ⇌ H2O + cis-2,3-Dehydroacyl-CoA in the cytosol. (3R)-3-Hydroxyacyl-CoA hydro-lyase (EC 4.2.1.17), no gene assigned.
- 5-10-Methylenetetrahydrofolate + FADH2 + tRNA UpsiC → FAD + Tetrahydrofolate + tRNA TpsiC in the cytosol. 5,10-Methylenetetrahydrofolate:tRNA-UpsiC (EC 2.1.1.74), no gene assigned.
- Base Q + tRNA guanine → H+ + Guanine + tRNA queuine in the cytosol. tRNA-guanine:queuine tRNA-ribosyltransferase (EC 2.4.2.29), no gene assigned.
- H2O + Monoamide of a dicarboxylic acid → NH3 + Dicarboxylate in the cytosol. Monoamide of a dicarboxylic acid amidohydrolase (EC 3.5.1.3), no gene assigned.
- H2O + S-(2-Hydroxyacyl)glutathione → GSH + 2-Hydroxy carboxylate in the cytosol. S-(2-Hydroxyacyl)glutathione hydrolase (EC 3.1.2.6), no gene assigned.
- H+ + Amino acid + (5-L-Glutamyl)-peptide ⇌ Peptide + 5-L-Glutamyl amino acid in the cytosol. (5-Glutamyl)-peptide:amino-acid 5-glutamyltransferase (EC 2.3.2.2), no gene assigned.
- H+ + Se-Methylselenocysteine + (5-L-Glutamyl)-peptide ⇌ 5-L-Glutamyl-Se-methylselenocysteine + Peptide in the cytosol. (5-Glutamyl)-peptide:amino-acid 5-glutamyltransferase (EC 2.3.2.2), no gene assigned.
- H2O + Formyl-L-methionyl peptide ⇌ Formate + H+ + Methionyl peptide in the cytosol. Formyl-L-methionyl peptide amidohydrolase (EC 3.5.1.88), no gene assigned.
- 2 H+ + O2- + Reduced rubredoxin ⇌ H2O2 + Oxidized rubredoxin in the cytosol. rubredoxin:superoxide oxidoreductase (EC 1.15.1.2), no gene assigned.
- H2O + H+ + N-Carbamoyl-L-amino acid ⇌ CO2 + NH3 + L-Amino acid in the cytosol. N-carbamoyl-L-amino acid amidohydrolase (EC 3.5.1.87), no gene assigned.
- H2O + Amide → NH3 + Carboxylic acid in the cytosol. rxn07056 (EC 3.5.1.1, 3.5.1.2, 3.5.1.3, 3.5.1.4, 3.5.1.5, 3.5.1.6, 3.5.1.12, 3.5.1.19, 3.5.1.20, 3.5.1.29, 3.5.1.30, 3.5.1.35, 3.5.1.38, 3.5.1.42, 3.5.1.43, 3.5.1.44), no gene assigned.
- NH3 + Amide → H2O + H+ + Amidines in the cytosol. rxn07059 (EC 3.5.3.5, 3.5.3.6, 3.5.3.9, 3.5.3.12, 3.5.3.13), no gene assigned.
- AMP + Riboflavin cyclic-4',5'-phosphate → FAD in the cytosol. FAD AMP-lyase (cyclic-FMN-forming) (EC 4.6.1.15), no gene assigned.
- 2 GTP ⇌ 2 PPi + cdiGMP in the cytosol. rxn07846 (EC 4.6.1.-), no gene assigned.
- NADPH + H+ + 3-oxo-cis-dodec-5-enoyl-[acyl-carrier protein] → NADP + (R)-3-hydroxy-cis-dodec-5-enoyl-[acyl-carrier protein] in the cytosol. 3-oxoacyl-[acyl-carrier-protein] reductase (n-C12:1) (EC 1.1.1.100), no gene assigned.
- NADPH + H+ + 3-oxo-cis-myristol-7-eoyl-[acyl-carrier protein] → NADP + (R)-3-hydroxy-cis-myristol-7-eoyl-[acyl-carrier protein] in the cytosol. 3-oxoacyl-[acyl-carrier-protein] reductase (n-C14:1) (EC 1.1.1.100), no gene assigned.
- NADPH + H+ + 3-oxo-cis-palm-9-eoyl-[acyl-carrier protein] → NADP + (R)-3-hydroxy-cis-palm-9-eoyl-[acyl-carrier protein] in the cytosol. 3-oxoacyl-[acyl-carrier-protein] reductase (n-C16:1) (EC 1.1.1.100), no gene assigned.
- NADPH + H+ + 3-Oxooctadecanoyl-[acyl-carrier protein] → NADP + R-3-Hydroxyoctadecanoyl-acyl-carrierprotein- in the cytosol. 3-oxoacyl-[acyl-carrier-protein] reductase (n-C18:0) (EC 1.1.1.100), no gene assigned.
- NADPH + H+ + 3-oxo-cis-vacc-11-enoyl-[acyl-carrier protein] → NADP + (R)-3-hydroxy-cis-vacc-11-enoyl-[acyl-carrier protein] in the cytosol. 3-oxoacyl-[acyl-carrier-protein] reductase (n-C18:1) (EC 1.1.1.100), no gene assigned.
- NADPH + H+ + Acetoacetyl-ACP → NADP + (R)-3-Hydroxyacyl-[acyl-carrier protein] in the cytosol. 3-oxoacyl-[acyl-carrier-protein] reductase (n-C4:0) (EC 1.1.1.100), no gene assigned.
- 2 H2O + 2 H+ + Allantoate → CO2 + 2 NH3 + Ureidoglycolate in the cytosol. allantoate amidohydrolase (EC 3.5.3.9), no gene assigned.
- H2O + NAD + AIR → NADH + 2 Formate + 4 H+ + 4-Amino-5-phosphomethyl-2-methylpyrimidine in the cytosol. 4-amino-2-methyl-5-phosphomethylpyrimidine synthetase, no gene assigned.
- S-Adenosyl-L-methionine + S + Dethiobiotin → L-Methionine + H+ + BIOT + 5'-Deoxyadenosine in the cytosol. Biotin synthase (EC 2.8.1.6), no gene assigned.
- ATP + 1,2-Diacyl-sn-glycerol didodecanoyl → ADP + 1,2-didodecanoyl-sn-glycerol 3-phosphate in the cytosol. diacylglycerol kinase (n-C12:0) (EC 2.7.1.107), no gene assigned.
- H2O + 1,2-didodecanoyl-sn-glycerol 3-phosphate → H+ + ddca + 2-dodecanoyl-sn-glycerol 3-phosphate in the cytosol. Phospholipase A1 (phosphatidate, n-C12:0) (periplasm) (EC 3.1.1.32), no gene assigned.
- ATP + 1,2-Diacyl-sn-glycerol ditetradecanoyl → ADP + 1,2-ditetradecanoyl-sn-glycerol 3-phosphate in the cytosol. diacylglycerol kinase (n-C14:0) (EC 2.7.1.107), no gene assigned.
- H2O + 1,2-ditetradecanoyl-sn-glycerol 3-phosphate → H+ + Myristic acid + 2-tetradecanoyl-sn-glycerol 3-phosphate in the cytosol. Phospholipase A1 (phosphatidate, n-C14:0) (periplasm) (EC 3.1.1.32), no gene assigned.
- ATP + 1,2-Diacyl-sn-glycerol ditetradec-7-enoyl → ADP + 1,2-ditetradec-7-enoyl-sn-glycerol 3-phosphate in the cytosol. diacylglycerol kinase (n-C14:1) (EC 2.7.1.107), no gene assigned.
- H2O + 1,2-ditetradec-7-enoyl-sn-glycerol 3-phosphate → H+ + tetradecenoate + 2-tetradec-7-enoyl-sn-glycerol 3-phosphate in the cytosol. Phospholipase A1 (phosphatidate, n-C14:1) (periplasm) (EC 3.1.1.32), no gene assigned.
- ATP + 1,2-Diacyl-sn-glycerol dihexadecanoyl → ADP + 1,2-dihexadecanoyl-sn-glycerol 3-phosphate in the cytosol. diacylglycerol kinase (n-C16:0) (EC 2.7.1.107), no gene assigned.
- H2O + 1,2-dihexadecanoyl-sn-glycerol 3-phosphate → H+ + Palmitate + 2-hexadecanoyl-sn-glycerol 3-phosphate in the cytosol. Phospholipase A1 (phosphatidate, n-C16:0) (periplasm) (EC 3.1.1.32), no gene assigned.
- ATP + 1,2-Diacyl-sn-glycerol dihexadec-9-enoyl → ADP + 1,2-dihexadec-9-enoyl-sn-glycerol 3-phosphate in the cytosol. diacylglycerol kinase (n-C16:1) (EC 2.7.1.107), no gene assigned.
- H2O + 1,2-dihexadec-9-enoyl-sn-glycerol 3-phosphate → H+ + hexadecenoate + 2-hexadec-9-enoyl-sn-glycerol 3-phosphate in the cytosol. Phospholipase A1 (phosphatidate, n-C16:1) (periplasm) (EC 3.1.1.32), no gene assigned.
- ATP + 1,2-Diacyl-sn-glycerol dioctadecanoyl → ADP + 1,2-dioctadecanoyl-sn-glycerol 3-phosphate in the cytosol. diacylglycerol kinase (n-C18:0) (EC 2.7.1.107), no gene assigned.
- H2O + 1,2-dioctadecanoyl-sn-glycerol 3-phosphate → H+ + ocdca + 2-octadecanoyl-sn-glycerol 3-phosphate in the cytosol. Phospholipase A1 (phosphatidate, n-C18:0) (periplasm) (EC 3.1.1.32), no gene assigned.
- ATP + 1,2-Diacyl-sn-glycerol dioctadec-11-enoyl → ADP + 1,2-dioctadec-11-enoyl-sn-glycerol 3-phosphate in the cytosol. diacylglycerol kinase (n-C18:1) (EC 2.7.1.107), no gene assigned.
- H2O + 1,2-dioctadec-11-enoyl-sn-glycerol 3-phosphate → H+ + octadecenoate + 2-octadec-11-enoyl-sn-glycerol 3-phosphate in the cytosol. Phospholipase A1 (phosphatidate, n-C18:1) (periplasm) (EC 3.1.1.32), no gene assigned.
- NADH + H+ + trans-3-cis-5-dodecenoyl-[acyl-carrier protein] → NAD + cis-dodec-5-enoyl-[acyl-carrier protein] in the cytosol. enoyl-[acyl-carrier-protein] reductase (NADH) (n-C12:1) (EC 1.3.1.9), no gene assigned.
- NADH + H+ + trans-3-cis-7-myristoleoyl-[acyl-carrier protein] → NAD + Tetradecenoyl-ACP in the cytosol. enoyl-[acyl-carrier-protein] reductase (NADH) (n-C14:1) (EC 1.3.1.9), no gene assigned.
- NADH + H+ + trans-3-cis-9-palmitoleoyl-[acyl-carrier protein] → NAD + Hexadecenoyl-ACP in the cytosol. enoyl-[acyl-carrier-protein] reductase (NADH) (n-C16:1) (EC 1.3.1.9), no gene assigned.
- NADH + H+ + trans-octadec-2-enoyl-[acyl-carrier protein] → NAD + Octadecanoyl-ACP in the cytosol. enoyl-[acyl-carrier-protein] reductase (NADH) (n-C18:0) (EC 1.3.1.9), no gene assigned.
- NADH + H+ + trans-3-cis-11-vacceoyl-[acyl-carrier protein] → NAD + Octadecenoyl-ACP in the cytosol. enoyl-[acyl-carrier-protein] reductase (NADH) (n-C18:1) (EC 1.3.1.9), no gene assigned.
- H2O + (2E)-Octadecenoyl-CoA → (S)-3-Hydroxyoctadecanoyl-CoA in the cytosol. 3-hydroxyacyl-CoA dehydratase (3-hydroxyoctadecanoyl-CoA) (EC 4.2.1.17), no gene assigned.
- H2O + Glycerophosphoserine → L-Serine + Glycerol-3-phosphate in the cytosol. Glycerophosphodiester phosphodiesterase (Glycerophosphoserine) (EC 3.1.4.46), no gene assigned.
- H2O + Glycerophosphoglycerol → Glycerol-3-phosphate + Glycerol in the cytosol. Glycerophosphodiester phosphodiesterase (Glycerophosphoglycerol) (EC 3.1.4.46), no gene assigned.
- ATP + L-Lysine + H+ + tRNA(Lys) → PPi + AMP + L-Lysine-tRNA (Lys) in the cytosol. Lysyl-tRNA synthetase (EC 6.1.1.6), no gene assigned.
- H2O + two disacharide linked murein units, pentapeptide crosslinked tetrapeptide (A2pm->D-ala) (middle of chain) ⇌ Ala-Ala + two disacharide linked murein units, tripeptide crosslinked tetrapeptide (A2pm->D-ala) (middle of chain) in the cytosol. murein L,D-carboxypeptidase (murein5px4p) (periplasm) (EC 3.4.17.13), no gene assigned.
- H2O + two linked disacharide pentapeptide murein units (uncrosslinked, middle of chain) ⇌ Ala-Ala + two linked disacharide pentapeptide and tripeptide murein units (uncrosslinked, middle of chain) in the cytosol. murein L,D-carboxypeptidase (murein5p5p) (periplasm) (EC 3.4.17.13), no gene assigned.
- H2O + dIMP → Phosphate + H+ + Deoxyinosine in the cytosol. 5'-nucleotidase (dIMP) (EC 3.1.3.5), no gene assigned.
- H2O + phosphatidylethanolamine didodecanoyl → H+ + ddca + 2-Acyl-sn-glycero-3-phosphoethanolamine dodecanoyl in the cytosol. Phospholipase A1 (phosphatidylethanolamine, n-C12:0) (periplasm) (EC 3.1.1.32), no gene assigned.
- H2O + phosphatidylethanolamine ditetradecanoyl → H+ + Myristic acid + 2-Acyl-sn-glycero-3-phosphoethanolamine tetradecanoyl in the cytosol. Phospholipase A1 (phosphatidylethanolamine, n-C14:0) (periplasm) (EC 3.1.1.32), no gene assigned.
- H2O + phosphatidylethanolamine ditetradec-7-enoyl → H+ + tetradecenoate + 2-Acyl-sn-glycero-3-phosphoethanolamine tetradec-7-enoyl in the cytosol. Phospholipase A1 (phosphatidylethanolamine, n-C14:1) (periplasm) (EC 3.1.1.32), no gene assigned.
- H2O + phosphatidylethanolamine dihexadecanoyl → H+ + Palmitate + 2-Acyl-sn-glycero-3-phosphoethanolamine (n-C16:0) in the cytosol. Phospholipase A1 (phosphatidylethanolamine, n-C16:0) (periplasm) (EC 3.1.1.32), no gene assigned.
- H2O + phosphatidylethanolamine dihexadec-9enoyl → H+ + hexadecenoate + 2-Acyl-sn-glycero-3-phosphoethanolamine hexadec-9-enoyl in the cytosol. Phospholipase A1 (phosphatidylethanolamine, n-C16:1) (periplasm) (EC 3.1.1.32), no gene assigned.
- H2O + phosphatidylethanolamine dioctadecanoyl → H+ + ocdca + 2-Acyl-sn-glycero-3-phosphoethanolamine (n-C18:0) in the cytosol. Phospholipase A1 (phosphatidylethanolamine, n-C18:0) (periplasm) (EC 3.1.1.32), no gene assigned.
- H2O + phosphatidylethanolamine dioctadec-11-enoyl → H+ + octadecenoate + 2-Acyl-sn-glycero-3-phosphoethanolamine octadec-11-enoyl in the cytosol. Phospholipase A1 (phosphatidylethanolamine, n-C18:1) (periplasm) (EC 3.1.1.32), no gene assigned.
- H2O + Phosphatidylglycerol didodecanoyl → H+ + ddca + 2-Acyl-sn-glycero-3-phosphoglycerol dodecanoyl in the cytosol. Phospholipase A1 (phosphatidylglycerol, n-C12:0) (periplasm) (EC 3.1.1.32), no gene assigned.
- H2O + Phosphatidylglycerol ditetradecanoyl → H+ + Myristic acid + 2-Acyl-sn-glycero-3-phosphoglycerol tetradecanoyl in the cytosol. Phospholipase A1 (phosphatidylglycerol, n-C14:0) (periplasm) (EC 3.1.1.32), no gene assigned.
- H2O + Phosphatidylglycerol ditetradec-7-enoyl → H+ + tetradecenoate + 2-Acyl-sn-glycero-3-phosphoglycerol tetradec-7-enoyl in the cytosol. Phospholipase A1 (phosphatidylglycerol, n-C14:1) (periplasm) (EC 3.1.1.32), no gene assigned.
- H2O + Phosphatidylglycerol dihexadecanoyl → H+ + Palmitate + 2-Acyl-sn-glycero-3-phosphoglycerol hexadecanoyl in the cytosol. Phospholipase A1 (phosphatidylglycerol, n-C16:0) (periplasm) (EC 3.1.1.32), no gene assigned.
- H2O + Phosphatidylglycerol dihexadec-9-enoyl → H+ + hexadecenoate + 2-Acyl-sn-glycero-3-phosphoglycerol hexadec-9-enoyl in the cytosol. Phospholipase A1 (phosphatidylglycerol, n-C16:1) (periplasm) (EC 3.1.1.32), no gene assigned.
- H2O + Phosphatidylglycerol dioctadecanoyl → H+ + ocdca + 2-Acyl-sn-glycero-3-phosphoglycerol octadecanoyl in the cytosol. Phospholipase A1 (phosphatidylglycerol, n-C18:0) (periplasm) (EC 3.1.1.32), no gene assigned.
- H2O + Phosphatidylglycerol dioctadec-11-enoyl → H+ + octadecenoate + 2-Acyl-sn-glycero-3-phosphoglycerol octadec-11-enoyl in the cytosol. Phospholipase A1 (phosphatidylglycerol, n-C18:1) (periplasm) (EC 3.1.1.32), no gene assigned.
- ATP + Phosphate + H+ ⇌ ADP + PPi in the cytosol. polyphosphate kinase (EC 2.7.4.1), no gene assigned.
- H2O + UDP-N-acetylglucosamine → UMP + N-Acetyl-D-glucosamine1-phosphate in the cytosol. UDP-N-acetyl-D-glucosamine pyrophosphohydrolase (periplasm) (EC 3.6.1.45), no gene assigned.
- H2O + UDP-galactose → UMP + D-Galactose 1-phosphate in the cytosol. UDPgalactose pyrophosphohydrolase (EC 3.6.1.45), no gene assigned.
- H2O + UDPglucuronate → UMP + D-Glucuronate 1-phosphate in the cytosol. UDP-D-glucuronate pyrophosphohydrolase (periplasm) (EC 3.6.1.45), no gene assigned.
- UDP-glucose + glycogen(n-1) ⇌ UDP + Glycogen in the cytosol. glycogen synthase (UDPGlc) (EC 2.4.1.11), no gene assigned.
- Glycogen ⇌ branching glycogen in the cytosol. 1,4-alpha-glucan branching enzyme (glycogen -> bglycogen) (EC 2.4.1.18), no gene assigned.
- Amylose ⇌ Glycogen in the cytosol. 1,4-alpha-glucan branching enzyme (EC 2.4.1.18), no gene assigned.
- NADH + L-Glutamyl 5-phosphate ⇌ NAD + Phosphate + L-Glutamate5-semialdehyde in the cytosol. glutamate-5-semialdehyde dehydrogenase (EC 1.2.1.41), no gene assigned.
- H2O + trans-Hexacos-2-enoyl-CoA ⇌ (S)-3-Hydroxyhexacosyl-CoA in the cytosol. 3-hydroxyacyl-CoA dehydratase (3-hydroxyhexacosyl-CoA), peroxisomal (EC 4.2.1.17), no gene assigned.
- S + Dethiobiotin → 2 H+ + BIOT in the cytosol. biotin synthase (EC 2.8.1.6), no gene assigned.
- 2,3-Dihydroxy-3-methylvalerate → H2O + (R)-2-Oxo-3-methylpentanoate in the cytosol. dihydroxy-acid dehydratase (2,3-dihydroxy-3-methylpentanoate) (EC 4.2.1.9), no gene assigned.
- H2O + CMP + H+ → NH3 + UMP in the cytosol. dCMP deaminase (CMP) (EC 3.5.4.12), no gene assigned.
- NAD + GTP → NADP + GDP in the cytosol. NAD kinase (GTP) (EC 2.7.1.23), no gene assigned.
- NAD + dGTP → NADP + dGDP in the cytosol. NAD kinase (dGTP) (EC 2.7.1.23), no gene assigned.
- NAD + TTP → NADP + dTDP in the cytosol. NAD kinase (dTTP) (EC 2.7.1.23), no gene assigned.
- H2O + ATP + Cbl ⇌ Phosphate + PPi + Calomide in the cytosol. cob(I)alamin adenosyltransferase (EC 2.5.1.17), no gene assigned.
- ATP + 1,2-Diisoheptadecanoyl-sn-glycerol → ADP + 1,2-diisoheptadecanoyl-sn-glycerol 3-phosphate in the cytosol. isoheptadecanoyl-Diacylglycerol kinase (EC 2.7.1.107), no gene assigned.
- ATP + 1,2-Dianteisoheptadecanoyl-sn-glycerol → ADP + 1,2-dianteisoheptadecanoyl-sn-glycerol 3-phosphate in the cytosol. anteisoheptadecanoyl-Diacylglycerol kinase (EC 2.7.1.107), no gene assigned.
- ATP + 1,2-Diisotetradecanoyl-sn-glycerol → ADP + 1,2-diisotetradecanoyl-sn-glycerol 3-phosphate in the cytosol. isotetradecanoyl-Diacylglycerol kinase (EC 2.7.1.107), no gene assigned.
- ATP + 1,2-Diisopentadecanoyl-sn-glycerol → ADP + 1,2-diisopentadecanoyl-sn-glycerol 3-phosphate in the cytosol. isopentadecanoyl-Diacylglycerol kinase (EC 2.7.1.107), no gene assigned.
- ATP + 1,2-Dianteisopentadecanoyl-sn-glycerol → ADP + 1,2-dianteisopentadecanoyl-sn-glycerol 3-phosphate in the cytosol. anteisopentadecanoyl-Diacylglycerol kinase (EC 2.7.1.107), no gene assigned.
- ATP + 1,2-Diisohexadecanoyl-sn-glycerol → ADP + 1,2-diisohexadecanoyl-sn-glycerol 3-phosphate in the cytosol. isohexadecanoyl-Diacylglycerol kinase (EC 2.7.1.107), no gene assigned.
- Protoporphyrin + Iron(II) mycobactin T ⇌ Heme + 2 H+ + mycobactin T in the cytosol. Ferrochelatase, no gene assigned.
- Fe2+ + Protoporphyrin ⇌ Heme + 2 H+ in the cytosol. ferrochelatase, no gene assigned.
- Iron(II) mycobactin T ⇌ Fe2+ + mycobactin T in the cytosol. Mycobactin Fe transfer, no gene assigned.
- S-Adenosyl-L-methionine + tRNA guanine → S-Adenosyl-homocysteine + H+ + tRNA containing N1-methylguanine in the cytosol. S-Adenosyl-L-methionine:tRNA (guanine-N1-)-methyltransferase (EC 2.1.1.31), no gene assigned.
- S-Adenosyl-L-methionine + tRNA guanine → S-Adenosyl-homocysteine + tRNA containing N7-methylguanine in the cytosol. S-Adenosyl-L-methionine:tRNA (guanine-N7-)-methyltransferase (EC 2.1.1.33), no gene assigned.
- H2O + Penicillin G → H+ + Benzylpenicilloic acid in the cytosol. rxn11599 (EC 3.5.2.6), no gene assigned.
- H2O + Crotonyl-CoA ⇌ 3-Hydroxybutyryl-CoA in the cytosol. 3-Hydroxybutyryl-CoA-hydratase, no gene assigned.
- NAD + 3-Hydroxybutyryl-CoA ⇌ NADH + H+ + Acetoacetyl-CoA in the cytosol. 3-Hydroxybutyryl-CoA-reductase, no gene assigned.
- NADP + H+ + ferrodoxin (reduced form 4:2) ⇌ NADPH + ferrodoxin (oxidized form 4:2) in the cytosol. ferredoxin-NADP reductase (EC 1.18.1.2), no gene assigned.
- 4-Aminobutanal + 1,3-Propanediamine + FADH2 → H2O + FAD + Spermidine in the cytosol. Spermidine dehydrogenase, no gene assigned.
- 2 Undecaprenyl-diphospho-N-acetylmuramoyl--N-acetylglucosamine-L-ala-D-glu-meso-2-6-diaminopimeloyl-D-ala-D-ala → 2 H+ + 2 Bactoprenyl diphosphate + two linked disacharide pentapeptide murein units (uncrosslinked, middle of chain) in the cytosol. Peptidoglycan subunit synthesis, no gene assigned.
- ATP + tRNA uridine + C15812 ⇌ PPi + AMP + C15811 + tRNA containing s2U in the cytosol. [enzyme]-S-sulfanylcysteine:tRNA-uridine sulfurtransferase(ATP-hydrolysing) (EC 2.8.1.4), no gene assigned.
- S-Adenosyl-L-methionine + Protein glutamate → S-Adenosyl-homocysteine + Protein glutamate methyl ester in the cytosol. S-Adenosyl-L-methionine:protein-L-glutamate O-methyltransferase (EC 2.1.1.80), no gene assigned.
- H2O + Protein glutamate methyl ester ⇌ H+ + Methanol + Protein glutamate in the cytosol. Protein-L-glutamate-O4-methyl-ester acylhydrolase (EC 3.1.1.61), no gene assigned.